# Protein biosynthesis > mRNA quality control > NGD No-Go Decay > Ribosome-associated Quality Control (RQC) complex

Organism: Cardamine hirsuta
Source: MapMan bin assignment (PLAZA 5.0)

Protein biosynthesis > mRNA quality control > NGD No-Go Decay > Ribosome-associated Quality Control (RQC) complex > E3 ubiquitin ligase component LTN1 (1):
CARHR272240

Protein biosynthesis > mRNA quality control > NGD No-Go Decay > Ribosome-associated Quality Control (RQC) complex > component RQC1 (1):
- CARHR142250

Protein biosynthesis > mRNA quality control > NGD No-Go Decay > Ribosome-associated Quality Control (RQC) complex > component RQC2 (1):
CARHR258790

Identifier: 17.3.3.2
Parent bin: Protein biosynthesis > mRNA quality control > NGD No-Go Decay
Child terms with annotated genes: Protein biosynthesis > mRNA quality control > NGD No-Go Decay > Ribosome-associated Quality Control (RQC) complex > E3 ubiquitin ligase component LTN1 (1); Protein biosynthesis > mRNA quality control > NGD No-Go Decay > Ribosome-associated Quality Control (RQC) complex > component RQC1 (1); Protein biosynthesis > mRNA quality control > NGD No-Go Decay > Ribosome-associated Quality Control (RQC) complex > component RQC2 (1)
